L-phenylalanine biosynthesis in Crocosphaera chwakensis CCY0110

Class: Amino-acid biosynthesis. Proteins placed by automatic annotation (unreviewed entries).

Sub-pathway: phenylpyruvate from prephenate
Step 1 of 1: prephenate dehydratase (EC 4.2.1.51). Genes: pheA (CY0110_15220, A3IYF1)
  prephenate + H(+) = 3-phenylpyruvate + CO2 + H2O [RHEA:21648]
